Phytohormone action > abscisic acid > perception and signalling > receptor activities > cytoplasm-localized receptor complex > regulatory phosphatase component
Allium sativum, MapMan bin assignment (PLAZA 5.0)

Identifier: 11.1.2.1.1.2
Parent bin: Phytohormone action > abscisic acid > perception and signalling > receptor activities > cytoplasm-localized receptor complex

Genes assigned to this bin (2):
- Asa5G01795
- Asa6G01912
